# Trav9d-4
Organism: Mus musculus (translated from human by orthology)
Evidence: text mining, prediction, high-throughput screens or automatic expansion of pathway diagrams; not curated as such by hand
Identifier: A0A0G2JG37

Text-mined or predicted regulation:
Transcription factors without a cited paper, each regulates transcription of Trav9d-4: Ctcf, Ets1 [PAZAR, DoRothEA confidence D]